Mismatch repair - Zhongshania aliphaticivorans
KEGG pathway zal03430
Organism: Zhongshania aliphaticivorans (Prokaryotes > Bacteria > other Gammaproteobacteria > Zhongshania)
The steps and any description are KEGG's general ones. This genome's genes are matched to them by orthology.
Only part of this genome's gene assignments is listed here.
Class: Genetic Information Processing > Replication and repair

[Genes]
AZF00_14290: exodeoxyribonuclease I [K01141; EC 3.1.11.1]
ligA (AZF00_10610): DNA ligase (NAD(+)) LigA [K01972; EC 6.5.1.2]
AZF00_12420: DNA polymerase III subunit alpha [K02337; EC 2.7.7.7]
AZF00_18715: DNA polymerase III subunit beta [K02338; EC 2.7.7.7]
AZF00_11180: hypothetical protein [K02339; EC 2.7.7.7]
AZF00_15005: hypothetical protein [K02340; EC 2.7.7.7]
AZF00_09495: hypothetical protein [K02341; EC 2.7.7.7]
AZF00_06485: hypothetical protein [K02342; EC 2.7.7.7]
AZF00_09195: DNA polymerase III subunit epsilon [K02342; EC 2.7.7.7]
AZF00_12725: DNA polymerase III subunit epsilon [K02342; EC 2.7.7.7]
AZF00_07695: DNA polymerase III subunit gamma\/tau [K02343; EC 2.7.7.7]
mutL (AZF00_03625): DNA mismatch repair protein MutL [K03572]
AZF00_10245: exodeoxyribonuclease VII large subunit [K03601; EC 3.1.11.6]
AZF00_16690: exodeoxyribonuclease VII small subunit [K03602; EC 3.1.11.6]
AZF00_04665: hypothetical protein [K03657; EC 5.6.2.4]
uvrD (AZF00_18100): DNA helicase II [K03657; EC 5.6.2.4]
